Organism: Renibacterium salmoninarum ATCC 33209. Proteins placed by automatic annotation (unreviewed entries).

Member: tRNA (guanine(46)-N(7))-methyltransferase (EC 2.1.1.33). Genes: trmB (RSal33209_1889, A9WQU9)
  guanosine(46) in tRNA + S-adenosyl-L-methionine = N(7)-methylguanosine(46) in tRNA + S-adenosyl-L-homocysteine [RHEA:42708]

Pathway: N(7)-methylguanine-tRNA biosynthesis (trna modification) in Renibacterium salmoninarum ATCC 33209.
